Nutrient uptake > metal homeostasis > iron > iron storage > iron transporter (PIC)
Musa acuminata, MapMan bin assignment (PLAZA 5.0)

Identifier: 25.4.2.4.2
Parent bin: Nutrient uptake > metal homeostasis > iron > iron storage

Genes assigned to this bin (2):
- Ma03_g29520
- Ma04_g04150
